MapMan bin: RNA biosynthesis > RNA polymerase III-dependent transcription > TFIIIb transcription factor complex
Species: Selaginella moellendorffii
Database: MapMan bin assignment (PLAZA 5.0)
Identifier: 15.4.3
Parent bin: RNA biosynthesis > RNA polymerase III-dependent transcription
Child terms with annotated genes: RNA biosynthesis > RNA polymerase III-dependent transcription > TFIIIb transcription factor complex > component BRF1 (2); RNA biosynthesis > RNA polymerase III-dependent transcription > TFIIIb transcription factor complex > component BDP1 (2)

RNA biosynthesis > RNA polymerase III-dependent transcription > TFIIIb transcription factor complex > component BRF1 (2):
- SMO117G0141
- SMO196G0286

RNA biosynthesis > RNA polymerase III-dependent transcription > TFIIIb transcription factor complex > component BDP1 (2):
- SMO293G0020
- SMO236G0111
